AMP biosynthesis via de novo pathway in Azospirillum ramasamyi

Class: Purine metabolism. Proteins placed by automatic annotation (unreviewed entries).

Sub-pathway: AMP from IMP
Step 1 of 2: adenylosuccinate synthase (EC 6.3.4.4). Genes: purA (DM194_17285, A0A2U9SAQ5)
  IMP + L-aspartate + GTP = N(6)-(1,2-dicarboxyethyl)-AMP + GDP + phosphate + 2 H(+) [RHEA:15753]
Step 2 of 2: adenylosuccinate lyase (EC 4.3.2.2). Genes: DM194_02005 (A0A2U9S3P8)
  N(6)-(1,2-dicarboxyethyl)-AMP = fumarate + AMP [RHEA:16853]
  (2S)-2-[5-amino-1-(5-phospho-beta-D-ribosyl)imidazole-4-carboxamido]succinate = 5-amino-1-(5-phospho-beta-D-ribosyl)imidazole-4-carboxamide + fumarate [RHEA:23920]
